Organism: Rathayibacter tanaceti. Proteins placed by automatic annotation (unreviewed entries).

Member: 3-hydroxyacyl-CoA dehydrogenase (EC 1.1.1.35). Genes: fadB (ACH61_00060, A0A162G1Q5)
  a (3S)-3-hydroxyacyl-CoA + NAD(+) = a 3-oxoacyl-CoA + NADH + H(+) [RHEA:22432]

Pathway: fatty acid beta-oxidation (lipid metabolism) in Rathayibacter tanaceti.
